Methylglyoxal degradation in Lachnellula hyalina

Class: Secondary metabolite metabolism. Proteins placed by automatic annotation (unreviewed entries).

Sub-pathway: (R)-lactate from methylglyoxal
Step 1 of 2: lactoylglutathione lyase (EC 4.4.1.5). Genes: glo1 (LHYA1_G007191, A0A8H8TXV2)
  (R)-S-lactoylglutathione = methylglyoxal + glutathione [RHEA:19069]
Step 2 of 2: hydroxyacylglutathione hydrolase (EC 3.1.2.6). Genes: SPAC824.07 (LHYA1_G001821, A0A8H8R9P7)
  an S-(2-hydroxyacyl)glutathione + H2O = a 2-hydroxy carboxylate + glutathione + H(+) [RHEA:21864]
